Organism: Sporothrix schenckii ATCC 58251. Proteins placed by automatic annotation (unreviewed entries).

Sub-pathway: N-acetyl-alpha-D-glucosamine 1-phosphate from alpha-D-glucosamine 6-phosphate (route I)
Step 1 of 2: glucosamine-phosphate N-acetyltransferase (EC 2.3.1.4). Genes: HMPREF1624_05046 (U7PRI9)
  D-glucosamine 6-phosphate + acetyl-CoA = N-acetyl-D-glucosamine 6-phosphate + CoA + H(+) [RHEA:10292]
Step 2 of 2: phosphoacetylglucosamine mutase (EC 5.4.2.3). Genes: HMPREF1624_08367 (U7PI00)
  N-acetyl-alpha-D-glucosamine 1-phosphate = N-acetyl-D-glucosamine 6-phosphate [RHEA:23804]

Sub-pathway: alpha-D-glucosamine 6-phosphate from D-fructose 6-phosphate
Step 1 of 1: glutamine--fructose-6-phosphate transaminase (isomerizing) (EC 2.6.1.16). Genes: HMPREF1624_02542 (U7Q2Q8)
  D-fructose 6-phosphate + L-glutamine = D-glucosamine 6-phosphate + L-glutamate [RHEA:13237]

Not placed at a step:
Other members. Genes: HMPREF1624_06793 (U7PNT2)

Pathway: UDP-N-acetyl-alpha-D-glucosamine biosynthesis (nucleotide-sugar biosynthesis) in Sporothrix schenckii ATCC 58251.
